Protein glycosylation in Marihabitans asiaticum

Class: Protein modification. Proteins placed by automatic annotation (unreviewed entries).

Other members. Genes: FB557_0670 (A0A560WHJ6)
